Organism: Zoysia japonica ssp. nagirizaki
Source: MapMan bin assignment (PLAZA 5.0)

Genes assigned to this bin (2):
- Zjn_sc00050.1.g03110.1.sm.mkhc
- Zjn_sc00107.1.g01230.1.sm.mkhc

MapMan bin: RNA biosynthesis > RNA polymerase II-dependent transcription > transcription co-activation > TFIId complex > component TAF15
Identifier: 15.3.4.2.10
Parent bin: RNA biosynthesis > RNA polymerase II-dependent transcription > transcription co-activation > TFIId complex
